Organism: Equus asinus. Proteins placed by automatic annotation (unreviewed entries).

Sub-pathway: nicotinamide D-ribonucleotide from 5-phospho-alpha-D-ribose 1-diphosphate and nicotinamide
Step 1 of 1: nicotinamide phosphoribosyltransferase (EC 2.4.2.12). Genes: NAMPT (A0A8C4MEC3)
  beta-nicotinamide D-ribonucleotide + diphosphate = 5-phospho-alpha-D-ribose 1-diphosphate + nicotinamide + H(+) [RHEA:16149]

Sub-pathway: nicotinate D-ribonucleotide from nicotinate
Step 1 of 1: nicotinate phosphoribosyltransferase (EC 6.3.4.21). Genes: NAPRT (A0A8C4LMY4)
  5-phospho-alpha-D-ribose 1-diphosphate + nicotinate + ATP + H2O = nicotinate beta-D-ribonucleotide + ADP + phosphate + diphosphate [RHEA:36163]

Sub-pathway: quinolinate from L-kynurenine
Step 1 of 3: kynurenine 3-monooxygenase (EC 1.14.13.9). Genes: KMO (A0A8C4L1L3)
  L-kynurenine + NADPH + O2 + H(+) = 3-hydroxy-L-kynurenine + NADP(+) + H2O [RHEA:20545]
Step 2 of 3: kynureninase (EC 3.7.1.3). Genes: KYNU (A0A8C4N2A7)
  3-hydroxy-L-kynurenine + H2O = 3-hydroxyanthranilate + L-alanine + H(+) [RHEA:25143]
  L-kynurenine + H2O = anthranilate + L-alanine + H(+) [RHEA:16813]
Step 3 of 3: 3-hydroxyanthranilate 3,4-dioxygenase (EC 1.13.11.6). Genes: HAAO (A0A8C4LAN9)
  3-hydroxyanthranilate + O2 = (2Z,4Z)-2-amino-3-carboxymuconate 6-semialdehyde [RHEA:17953]

Sub-pathway: nicotinate D-ribonucleotide from quinolinate
Step 1 of 1: nicotinate-nucleotide diphosphorylase (carboxylating) (EC 2.4.2.19). Genes: QPRT (A0A8C4M0E5)
  nicotinate beta-D-ribonucleotide + CO2 + diphosphate = quinolinate + 5-phospho-alpha-D-ribose 1-diphosphate + 2 H(+) [RHEA:12733]

Sub-pathway: deamido-NAD(+) from nicotinate D-ribonucleotide
Step 1 of 1: nicotinate-nucleotide adenylyltransferase (EC 2.7.7.18); nicotinamide-nucleotide adenylyltransferase (EC 2.7.7.1). Genes: NMNAT3 (A0A8C4L7H3), NMNAT2 (A0A8C4PIZ4)
  nicotinate beta-D-ribonucleotide + ATP + H(+) = deamido-NAD(+) + diphosphate [RHEA:22860]
  beta-nicotinamide D-ribonucleotide + ATP + H(+) = diphosphate + NAD(+) [RHEA:21360]

Sub-pathway: NAD(+) from deamido-NAD(+) (L-Gln route)
Step 1 of 1: NAD(+) synthase (glutamine-hydrolyzing) (EC 6.3.5.1). Genes: NADSYN1 (A0A8C4LU62)
  deamido-NAD(+) + L-glutamine + ATP + H2O = L-glutamate + AMP + diphosphate + NAD(+) + H(+) [RHEA:24384]

Pathway: NAD(+) biosynthesis (cofactor biosynthesis) in Equus asinus.
